Target: A6I127
Organism: Rattus norvegicus (translated from human by orthology)
Identifier: A6I127

Regulation collected from pathway and interaction resources:
Fadd acts on A6I127 [CellTalkDB, Cellinker, Cui2007, DIP, DOMINO, HINT, HPRD, InnateDB, IntAct, LRdb, Lit-BM-17, MPPI, Macrophage, SPIKE, Wang; PMID 19118384, 20935634, 21713032, 26942442, 7538907, 10196099, 11464215, 11717445, 12107169, 12721308, 15383280, 15665818, 16410793, 16498403, 16762833, 17159907, 18328427, 21382479, 21625644, 21803845, 33961781, 7536190, 8967952, 9325248, 9880544, 9990010, 15993755, 25241761, 11035039, 15659383, 22864571, 26186194, 27321185, 9082980, 15725726, 16189514]
Casp8 (Caspase-8) acts on A6I127 [BioGRID, Cellinker, HINT, HPRD, InnateDB, IntAct, MPPI, SPIKE, Wang; PMID 11978827, 19118384, 10196099, 11717445, 12721308, 12887920, 17047155, 17159907, 17898872, 18328427, 20956295, 21625644, 21713032, 21803845, 26942442, 33961781, 9208847, 11101867, 15993755, 22421964, 16498403, 17145710]
Faslg (Tumor necrosis factor ligand superfamily member 6) activates (majority of sources) or inhibits A6I127 [BioGRID, CA1, CellCall, CellChatDB, CellPhoneDB, CellTalkDB, Cui2007, DLRP, Fantom5, Guide2Pharma, HINT, HPMR, HPRD, ICELLNET, IntAct, KEGG, KEGG-MEDICUS, Kirouac2010, Lit-BM-17, Macrophage, Ramilowski2015, SIGNOR, SPIKE, STRING, UniProt, Wang, connectomeDB2020, iTALK, scConnect; PMID 9126929, 9228058, 1375228, 1713127, 7505205, 12887920, 21803845, 24025841, 11239407, 25241761, 12753742, 15659383, 15725726, 8521815, 9039262, 14965271, 17145710]
Daxx inhibits A6I127 [BioGRID, Cui2007, HINT, HPRD, IntAct, Lit-BM-17, Macrophage, SIGNOR, Wang; PMID 11773067, 14637155, 11003656, 11193028, 11483955, 11495919, 9215629, 9990010, 25241761, 15725726, 9743501]
A6I127 activates A6I127 [BioGRID, DIP, HINT, HPRD, IntAct, Lit-BM-17, SIGNOR; PMID 7538908, 19118384, 21382479, 26853147, 34917906, 7536190, 8940097, 14585074, 19305384]
Ptpn13 inhibits A6I127 [Cui2007, HINT, HPRD, InnateDB, PDZBase, SPIKE, Wang; PMID 10918185, 12724420, 18195016, 7536343, 9079683, 9835052, 15725726]
A0A8I6B409 acts on A6I127 [CellTalkDB, Fantom5, HPRD, SPIKE, iTALK; PMID 23760276, 14594800, 17145710]
Calm1 (Calmodulin-1) acts on A6I127 [CellTalkDB, Fantom5, HPRD, SPIKE, iTALK; PMID 23760276, 14594800, 17145710]
Calm2 acts on A6I127 [CellTalkDB, Fantom5, HPRD, SPIKE, iTALK; PMID 23760276, 14594800, 17145710]
Calm2-ps2 acts on A6I127 [CellTalkDB, Fantom5, HPRD, SPIKE, iTALK; PMID 23760276, 14594800, 17145710]
Fyn acts on A6I127 [HPRD, PhosphoPoint, SPIKE; PMID 8626376, 16713569, 17159908]
Lck acts on A6I127 [HINT, HPRD, PhosphoPoint, SPIKE; PMID 20696918, 8864141, 16189514]
Mapk8 acts on A6I127 [Kinexus, Lit-BM-17; PMID 7890696, 15659383, 25241761]
Btk inhibits A6I127 [Cui2007, HPRD, InnateDB, PhosphoPoint, Wang; PMID 9751072, 9880544]
Met inhibits A6I127 [Cellinker, Cui2007, HPRD, PhosphoPoint, Wang; PMID 28536399, 15911745]
A0A8I6GCP2 acts on A6I127 [Kinexus; PMID 9360956]
A6IUK8 activates A6I127 [SPIKE, Wang; PMID 19788416]
A6IYN0 inhibits A6I127 [SPIKE; PMID 15383280]
Akt1 (RAC-alpha serine/threonine-protein kinase) acts on A6I127 [Kinexus; PMID 12861023]
Bcr (Breakpoint cluster region protein) acts on A6I127 [Kinexus; PMID 9360956]
Casp2 (Caspase-2) activates A6I127 [AlzPathway, Wang; PMID 14555243]
Egfr acts on A6I127 [HPRD, PhosphoPoint; PMID 12586732]
Hipk3 acts on A6I127 [HPRD, PhosphoPoint; PMID 11034606]
Mapkapk2 acts on A6I127 [Kinexus; PMID 12861023]
Prkaca acts on A6I127 [Kinexus; PMID 12861023]
Prkca acts on A6I127 [HPRD, PhosphoPoint; PMID 12586732]
Prkcd acts on A6I127 [Kinexus; PMID 12861023]
Tnf (Tumor necrosis factor) acts on A6I127 [CellTalkDB, Kirouac2010; PMID 32103204]
Tnfsf13 acts on A6I127 [CellTalkDB, Cellinker, Fantom5, HPRD, Ramilowski2015, connectomeDB2020, iTALK; PMID 10706119]
Tp53 (Cellular tumor antigen p53) activates A6I127 [Cui2007, SPIKE, Wang; PMID 9841917]
Tp63 (Tumor protein 63) activates A6I127 [SPIKE, Wang; PMID 15944736]
Yy1 inhibits A6I127 [SPIKE; PMID 18495079]
Signalling regulators without a cited paper, each activates A6I127: A0A0U5J7B5 [KEGG-MEDICUS]; A0A8I6AFJ9, A6HJ62, Cd40, Ifnb1, Ifng, Nmi, Stat5b [Wang]; A6IQA5 [Cui2007, Wang]; Nfkb1 [KEGG]
Signalling regulators without a cited paper, each inhibits A6I127: A0A3B0IT73, A0A8I5Y1A4, A6IIB5, Birc2, Cycs, Cycsl2, Ephb2, Fcmr, Map2k7, Nbn [Wang]
Signalling regulators without a cited paper, each acts on A6I127: Trim24 [PhosphoPoint]
Tp53 (Cellular tumor antigen p53) induces transcription of A6I127 [DoRothEA-A, DoRothEA-reviews, ExTRI, HOCOMOCO, JASPAR, KEGG, KEGG-MEDICUS, NTNU.Curated, ORegAnno, PAZAR, RegNetwork, SIGNOR, TFactS, TRED, TRRUST, DoRothEA confidence A; PMID 10101800, 11103825, 11313989, 12447615, 12788915, 12944915, 12963547, 14719118, 15580300, 16317104, 16322229, 16557594, 16951143, 19615968, 20797428, 7539102, 9841917]
Rela activates (majority of sources) or inhibits A6I127 [ExTRI, NTNU.Curated, TRRUST, DoRothEA confidence D; PMID 10022897, 10871852, 11290773, 11473033, 16317104, 16784892, 19628709, 22669972, 23604035, 9733827]
Nfkb1 activates (majority of sources) or inhibits A6I127 [ExTRI, KEGG, NTNU.Curated, RegNetwork, TRED, TRRUST, DoRothEA confidence A; PMID 10022897, 10871852, 11473033, 16317104, 16784892, 19628709, 7528667, 9733827]
Atf2 (Cyclic AMP-dependent transcription factor ATF-2) induces transcription of A6I127 [GEREDB, TRRUST, DoRothEA confidence D; PMID 15833826, 19670268, 19720122, 19944115, 20580678]
Egr1 represses transcription of A6I127 [ExTRI, GEREDB, NTNU.Curated, RegNetwork, SIGNOR, TFactS, TRED, TRRUST, DoRothEA confidence A; PMID 10508276, 12556466, 14751836, 15155664, 9300687]
Sp1 (Transcription factor Sp1) induces transcription of A6I127 [ExTRI, NTNU.Curated, RegNetwork, TFactS, TRED, TRRD, TRRUST, DoRothEA confidence A; PMID 10022897, 10871852, 22084312, 9261184, 9300785]
A6IUK8 induces transcription of A6I127 [ExTRI, GEREDB, NTNU.Curated; PMID 15805279, 16741250, 18343378, 19615968]
Jun (Transcription factor Jun) induces transcription of A6I127 [ExTRI, JASPAR, KEGG, NTNU.Curated, RegNetwork, TRED, TRRUST, DoRothEA confidence A; PMID 10903433, 11733515, 12963547, 19670268]
Srebf1 (Sterol regulatory element-binding protein 1) induces transcription of A6I127 [KEGG, TRRUST, DoRothEA confidence D; PMID 12531699, 18420801, 20173757, 9300785]
Yy1 represses transcription of A6I127 [ExTRI, NTNU.Curated, TFactS, TRRUST, DoRothEA confidence A; PMID 11418634, 16143308, 16784892, 17530016]
Mlxipl induces transcription of A6I127 [GEREDB, SIGNOR; PMID 15496471, 16800817, 20416398]
Nr3c1 induces transcription of A6I127 [ExTRI, GEREDB, NTNU.Curated; PMID 15289452, 15590983, 15802531]
Cebpb (CCAAT/enhancer-binding protein beta) induces transcription of A6I127 [ExTRI, NTNU.Curated; PMID 11473033, 7543095]
Tfap2a induces transcription of A6I127 [ExTRI, NTNU.Curated, RegNetwork, TRED, TRRUST, DoRothEA confidence A; PMID 11310795, 7528667]
A0A8I6ADL6 represses transcription of A6I127 [TRRUST; PMID 9733827]
A0A8I6AJP7 induces transcription of A6I127 [ExTRI, GEREDB, NTNU.Curated; PMID 17878376]
A6HQV2 represses transcription of A6I127 [TRRUST, DoRothEA confidence D; PMID 21135115]
A6J4J4 induces transcription of A6I127 [TRRUST; PMID 19502594]
A6JNM5 induces transcription of A6I127 [ExTRI, NTNU.Curated; PMID 17960246]
Bhlhe40 induces transcription of A6I127 [ExTRI, NTNU.Curated; PMID 15223310]
Cebpz induces transcription of A6I127 [NTNU.Curated; PMID 11530940]
Ddit3 induces transcription of A6I127 [ExTRI, NTNU.Curated; PMID 22653339]
Esr1 induces transcription of A6I127 [ExTRI, NTNU.Curated; PMID 22888145]
Ets1 induces transcription of A6I127 [ARACNe-GTEx, PAZAR, TFactS, DoRothEA confidence A; PMID 11970950]
Fos (Protein c-Fos) induces transcription of A6I127 [KEGG, PAZAR, RegNetwork, TRED, TRRUST, DoRothEA confidence A; PMID 10903433]
Foxp3 regulates transcription of A6I127 [HTRIdb; PMID 20554955]
Gli2 represses transcription of A6I127 [ARACNe-GTEx, TRRUST, DoRothEA confidence A; PMID 21135115]
Hdgf (Hepatoma-derived growth factor) induces transcription of A6I127 [ExTRI, NTNU.Curated, TRRUST; PMID 19710540]
Hsf1 induces transcription of A6I127 [ExTRI, GEREDB, NTNU.Curated; PMID 20396959]
Id2 (DNA-binding protein inhibitor ID-2) represses transcription of A6I127 [ExTRI, NTNU.Curated; PMID 10585876]
Id3 (DNA-binding protein inhibitor ID-3) represses transcription of A6I127 [ExTRI, NTNU.Curated; PMID 10585876]
Nfkb2 represses transcription of A6I127 [ExTRI, NTNU.Curated; PMID 22669972]
Nfya induces transcription of A6I127 [TRRUST, DoRothEA confidence D; PMID 9261184]
Nfyb induces transcription of A6I127 [TRRUST, DoRothEA confidence D; PMID 9261184]
Nfyc (Nuclear transcription factor Y subunit gamma) induces transcription of A6I127 [TRRUST, DoRothEA confidence D; PMID 9261184]
Pura represses transcription of A6I127 [GEREDB, TRRUST, DoRothEA confidence D; PMID 10903433]
Sp3 induces transcription of A6I127 [ExTRI, NTNU.Curated, TFactS; PMID 9639581]
Srebf2 induces transcription of A6I127 [TRRUST, DoRothEA confidence D; PMID 9300785]
Tp63 (Tumor protein 63) induces transcription of A6I127 [ExTRI, NTNU.Curated; PMID 19615968]
Ybx1 represses transcription of A6I127 [ExTRI, NTNU.Curated, TRRUST, DoRothEA confidence D; PMID 10903433]
Ybx1l1 represses transcription of A6I127 [ExTRI, NTNU.Curated, TRRUST, DoRothEA confidence D; PMID 10903433]
Binding partners, no direction known: A6JE40 [HPRD, SPIKE; PMID 16169070]; Cflar [InnateDB, Wang; PMID 15993755]; Crmp1 [HPRD, SPIKE; PMID 16169070]; Dffa [Cui2007, Wang]; Eef1a1 [HPRD, SPIKE; PMID 16169070]; Eef1a1l1 [HPRD, SPIKE; PMID 16169070]; Eef1a1l2 [HPRD, SPIKE; PMID 16169070]; Ezr [Cui2007, HPRD, Wang; PMID 14676203, 17159908]; Faf1 [BioGRID, Cui2007, HINT, HPRD, Lit-BM-17, Macrophage, Wang; PMID 12372427, 8524870, 10462485, 9740801, 12702723]; Faim2 [Cui2007, HPRD, SPIKE; PMID 10535980, 16189514]; Fancf [Cui2007, Wang]; Lrif1 [HPRD, SPIKE; PMID 16169070]; Pdcd6 [Cui2007, HPRD, Lit-BM-17, SPIKE; PMID 11606059, 16189514]; Rap1a [BioGRID, HPRD, InnateDB, Lit-BM-17; PMID 15207703, 25241761]; Rap1b [BioGRID, HPRD, InnateDB, Lit-BM-17; PMID 15207703, 25241761]; Ube2i [BioGRID, HINT, HPRD, Lit-BM-17, SPIKE; PMID 9257699, 8940097, 16713569]